pyruvate fermentation to (R)-acetoin I in Minicystis rosea
Subsystem of Minicystis-rosea (paromita98/RECONSTRUCTION-OF-GENOME-SCALE-METABOLIC-MODEL), a genome-scale metabolic model of Minicystis rosea. It holds 8 reactions and 5 genes.

1. (R)-Acetoin:NAD+ oxidoreductase (rxn15373_c0), EC 1.1.1.303
   NAD + (-)-acetoin <-> H+ + NADH + DTYL  (cytosol)
   Genes: (NZ_CP016211_1_260773_261744 or NZ_CP016211_1_3403558_3402611) and NZ_CP016211_1_3404499_3403573

2. pyruvate:pyruvate acetaldehydetransferase (decarboxylating) (rxn00003_c0), EC 2.2.1.6, 4.1.3.18
   2 Pyruvate + H+ -> CO2 + ALCTT  (cytosol)
   Genes: NZ_CP016211_1_3963416_3965014 or NZ_CP016211_1_9022750_9021158

3. 2-Acetolactate pyruvate-lyase (carboxylating) (rxn02185_c0), EC 2.2.1.6, 4.1.3.18
   ALCTT + TPP <-> Pyruvate + 2-Hydroxyethyl-ThPP  (cytosol)
   Genes: NZ_CP016211_1_3963416_3965014 or NZ_CP016211_1_9022750_9021158

4. pyruvate:thiamin diphosphate acetaldehydetransferase (decarboxylating) (rxn00011_c0), EC 2.2.1.6, 4.1.3.18
   Pyruvate + H+ + TPP -> CO2 + 2-Hydroxyethyl-ThPP  (cytosol)
   Genes: NZ_CP016211_1_260773_261744 and (NZ_CP016211_1_3963416_3965014 or NZ_CP016211_1_9022750_9021158)

5. (S)-2-Aceto-2-hydroxybutanoate pyruvate-lyase (carboxylating) (rxn03194_c0), EC 2.2.1.6, 4.1.3.18
   2-Hydroxyethyl-ThPP + 2-Oxobutyrate <-> TPP + 2-Aceto-2-hydroxybutanoate  (cytosol)
   Genes: NZ_CP016211_1_3963416_3965014 or NZ_CP016211_1_9022750_9021158

6. (S)-2-Acetolactate pyruvate-lyase (carboxylating) (rxn15491_c0), EC 2.2.1.6, 4.1.3.18
   TPP + (2S)-2-hydroxy-2-methyl-3-oxobutanoate <-> Pyruvate + 2-Hydroxyethyl-ThPP  (cytosol)
   Genes: NZ_CP016211_1_3963416_3965014 or NZ_CP016211_1_9022750_9021158

7. pyruvate:2-oxobutanoate acetaldehydetransferase (decarboxylating) (rxn08043_c0), EC 2.2.1.6, 4.1.3.18
   Pyruvate + H+ + 2-Oxobutyrate -> CO2 + 2-Aceto-2-hydroxybutanoate  (cytosol)
   Genes: NZ_CP016211_1_3963416_3965014 or NZ_CP016211_1_9022750_9021158

8. pyruvate:pyruvate acetaldehydetransferase (decarboxylating) (rxn15021_c0), EC 2.2.1.6, 4.1.3.18
   2 Pyruvate + H+ -> CO2 + (2S)-2-hydroxy-2-methyl-3-oxobutanoate  (cytosol)
   Genes: NZ_CP016211_1_3963416_3965014 or NZ_CP016211_1_9022750_9021158

Genes: NZ_CP016211_1_3963416_3965014, NZ_CP016211_1_9022750_9021158, NZ_CP016211_1_260773_261744, NZ_CP016211_1_3403558_3402611, NZ_CP016211_1_3404499_3403573